Pentose and glucuronate interconversions - Lysinibacillus capsici
KEGG pathway lcap00040
Organism: Lysinibacillus capsici (Prokaryotes > Bacteria > Bacilli > Lysinibacillus)
Derived from the reference map by orthology, which does not show that the pathway is active here.
Class: Metabolism > Carbohydrate metabolism

Reactions
  2,5-Dioxopentanoate => 2-Oxoglutarate. 2,5-Dioxopentanoate + NAD+ + H2O <=> 2-Oxoglutarate + NADH + H+ (R11768, EC 1.2.1.-). Catalysed by alpha-ketoglutaric semialdehyde dehydrogenase: ICJ70_22470.
  D-Ribulose 5-phosphate <=> D-Xylulose 5-phosphate (R01529, EC 5.1.3.1). Catalysed by ribulose-phosphate 3-epimerase: ICJ70_19520.
